Lipid A biosynthesis in Bacteroides thetaiotaomicron VPI-5482

Genome GCF_000011065.1 (Bacteroidota); 9 of 9 orthologous groups present.

- LpxA, Acyl-[acyl carrier protein]--UDP-N-acetylglucosamine O-acyltransferase (COG1043; EC 2.3.1.129): BT_RS16890 (WP_008762937.1, 256 aa), BT_RS21210 (WP_008764415.1, 255 aa)
  a (3R)-hydroxyacyl-[ACP] + UDP-N-acetyl-alpha-D-glucosamine = a UDP-3-O-[(3R)-3-hydroxyacyl]-N-acetyl-alpha-D-glucosamine + holo-[ACP]
- LpxC, UDP-3-O-acyl-N-acetylglucosamine deacetylase (COG0774; EC 3.5.1.108): BT_RS21215 (WP_008759880.1, 461 aa)
  a UDP-3-O-[(3R)-3-hydroxyacyl]-N-acetyl-alpha-D-glucosamine + H2O = a UDP-3-O-[(3R)-3-hydroxyacyl]-alpha-D-glucosamine + acetate
- LpxD, UDP-3-O-[3-hydroxymyristoyl] glucosamine N-acyltransferase (COG1044; EC 2.3.1.191): BT_RS21220 (WP_008764416.1, 346 aa)
  a UDP-3-O-[(3R)-3-hydroxyacyl]-alpha-D-glucosamine + a (3R)-hydroxyacyl-[ACP] = a UDP-2-N,3-O-bis[(3R)-3-hydroxyacyl]-alpha-D-glucosamine + holo-[ACP] + H(+)
- LpxB, Lipid A disaccharide synthetase (COG0763; EC 2.4.1.182): BT_RS20205 (WP_008764238.1, 378 aa)
  a lipid X + a UDP-2-N,3-O-bis[(3R)-3-hydroxyacyl]-alpha-D-glucosamine = a lipid A disaccharide + UDP + H(+)
- LpxK, Tetraacyldisaccharide-1-P 4'-kinase (Lipid A 4'-kinase) (COG1663; EC 2.7.1.130): BT_RS09540 (WP_008765467.1, 380 aa)
  a lipid A disaccharide + ATP = a lipid IVA + ADP + H(+)
- KdsA, 3-deoxy-D-manno-octulosonic acid (KDO) 8-phosphate synthase (COG2877; EC 2.5.1.55): BT_RS21815 (WP_008759991.1, 266 aa)
  D-arabinose 5-phosphate + phosphoenolpyruvate + H2O = 3-deoxy-alpha-D-manno-2-octulosonate-8-phosphate + phosphate
- KdsB, CMP-2-keto-3-deoxyoctulosonic acid synthetase (COG1212; EC 2.7.7.38): BT_RS03725 (WP_008761419.1, 250 aa)
  3-deoxy-alpha-D-manno-oct-2-ulosonate + CTP = CMP-3-deoxy-beta-D-manno-octulosonate + diphosphate
- KdtA, 3-deoxy-D-manno-octulosonic-acid transferase (COG1519; EC 2.4.99.12;EC 2.4.99.13): BT_RS13920 (WP_008765419.1, 407 aa)
  a lipid IVA + CMP-3-deoxy-beta-D-manno-octulosonate = an alpha-Kdo-(2->6)-lipid IVA + CMP + H(+); an alpha-Kdo-(2->6)-lipid IVA + CMP-3-deoxy-beta-D-manno-octulosonate = an alpha-Kdo-(2->4)-alpha-Kdo-(2->6)-lipid IVA + CMP + H(+)
- LpxP, Palmitoleoyl-ACP: Kdo2-lipid-IV acyltransferase (COG1560; EC 2.3.1.242): BT_RS10895 (WP_008759751.1, 297 aa)
  (9Z)-hexadecenoyl-[ACP] + alpha-Kdo-(2->4)-alpha-Kdo-(2->6)-lipid IVA (E. coli) = (9Z)-hexadecenoyl-(Kdo)2-lipid IVA (E. coli) + holo-[ACP]
